Pyridoxine 5'-phosphate biosynthesis in Anopheles quadriannulatus

Class: Cofactor biosynthesis. Proteins placed by automatic annotation (unreviewed entries).

Sub-pathway: pyridoxine 5'-phosphate from D-erythrose 4-phosphate
Step 3 of 5: phosphoserine transaminase (EC 2.6.1.52). Genes: AQUA007939 (A0A182XDN6)
  O-phospho-L-serine + 2-oxoglutarate = 3-phosphooxypyruvate + L-glutamate [RHEA:14329]
  4-(phosphooxy)-L-threonine + 2-oxoglutarate = (R)-3-hydroxy-2-oxo-4-phosphooxybutanoate + L-glutamate [RHEA:16573]
